Organism: Trametes cinnabarina. Proteins placed by automatic annotation (unreviewed entries).

Member: tetrahydrofolate synthase (EC 6.3.2.17). Genes: BN946_scf184470.g9 (A0A060SQ10)
  (6S)-5,6,7,8-tetrahydrofolyl-(gamma-L-Glu)(n) + L-glutamate + ATP = (6S)-5,6,7,8-tetrahydrofolyl-(gamma-L-Glu)(n+1) + ADP + phosphate + H(+) [RHEA:10580]
Other members. Genes: BN946_scf184801.g47 (A0A060SF44)

Pathway: tetrahydrofolylpolyglutamate biosynthesis (cofactor biosynthesis) in Trametes cinnabarina.
